L-threonine biosynthesis in Thioflavicoccus mobilis 8321

Class: Amino-acid biosynthesis. Proteins placed by automatic annotation (unreviewed entries).

Sub-pathway: L-threonine from L-aspartate
Step 1 of 5: aspartate kinase (EC 2.7.2.4). Genes: Thimo_2427 (L0GYW6)
  L-aspartate + ATP = 4-phospho-L-aspartate + ADP [RHEA:23776]
Step 2 of 5: aspartate-semialdehyde dehydrogenase (EC 1.2.1.11). Genes: asd (Thimo_2653, L0GX78)
  L-aspartate 4-semialdehyde + phosphate + NADP(+) = 4-phospho-L-aspartate + NADPH + H(+) [RHEA:24284]
Step 3 of 5: homoserine dehydrogenase (EC 1.1.1.3). Genes: Thimo_1097 (L0GV88)
  L-homoserine + NAD(+) = L-aspartate 4-semialdehyde + NADH + H(+) [RHEA:15757]
Step 5 of 5: threonine synthase (EC 4.2.3.1). Genes: Thimo_1296 (L0GTL3)
  O-phospho-L-homoserine + H2O = L-threonine + phosphate [RHEA:10840]
